L-homocysteine biosynthesis in Williopsis jadinii

Class: Amino-acid biosynthesis. Proteins placed by automatic annotation (unreviewed entries).

Sub-pathway: L-homocysteine from S-adenosyl-L-homocysteine
Step 1 of 1: adenosylhomocysteinase (EC 3.13.2.1). Genes: CYBJADRAFT_125610 (A0A0H5C5M5)
  S-adenosyl-L-homocysteine + H2O = L-homocysteine + adenosine [RHEA:21708]
